Organism: Arabidopsis thaliana
Source: MapMan bin assignment (PLAZA 5.0)

Genes assigned to this bin (1):
- HIRA (histone chaperone HIRA-like protein)

MapMan bin: Chromatin organisation > histone chaperone activities > HIRA histone chaperone complex > component HIRA
Identifier: 12.2.3.1
Parent bin: Chromatin organisation > histone chaperone activities > HIRA histone chaperone complex
